One subsystem of AGORA2 Staphylococcus lentus ERR2221130, a genome-scale metabolic model of Staphylococcus lentus ERR2221130, version 2.01: 157 reactions and 24 genes (part 1 of 2).

1. anteisoheptadecanoyl-UDP-glucosyltransferase (monoglucosyl)
   1,2-Dianteisoheptadecanoyl-sn-glycerol + UDPglucose ⇌ H+ + Monoglucosyl-1,2 dianteisoheptadecanoylglycerol + UDP  (cytosol)
   Genes: ERR2221130.contigs.RAST.CDS.1298

2. anteisoheptadecanoyl-UDP-glucosyltransferase (diglucosyl)
   Monoglucosyl-1,2 dianteisoheptadecanoylglycerol + UDPglucose ⇌ Diglucosyl-1,2 dianteisoheptadecanoylglycerol + H+ + UDP  (cytosol)
   Genes: ERR2221130.contigs.RAST.CDS.1298

3. 14-methyl-hexa-decanoyl-ACP[acyl-carrier-protein] transferase, EC 2.3.1.180
   14-methyl-hexa-decanoyl-ACP + CoA ⇌ acyl carrier protein + fa12coa,Anteiso-C17:0 CoA Anteisoheptadecanoyl-CoA  (cytosol)
   Genes: ERR2221130.contigs.RAST.CDS.2500

4. 2-methylbutanoyl-CoA[acyl-carrier-protein] transferase, EC 2.3.1.180
   2-methylbutanoyl-CoA(4-) + acyl carrier protein ⇌ 2-methylbutanoyl-ACP,2-methylbutyryl-ACP + CoA  (cytosol)
   Genes: ERR2221130.contigs.RAST.CDS.2500

5. 12-methyl-tetra-decanoyl-ACP[acyl-carrier-protein] transferase, EC 2.3.1.180
   12-methyl-tetra-decanoyl-ACP + CoA ⇌ acyl carrier protein + fa4coa,Anteiso-C15:0 CoA Anteisopentadecanoyl-CoA  (cytosol)
   Genes: ERR2221130.contigs.RAST.CDS.2500

6. 2-methylpropionyl-CoA[acyl-carrier-protein] transferase, EC 2.3.1.180
   acyl carrier protein + isobutyryl-CoA(4-) ⇌ 2-methylpropionyl-ACP,isobutyryl-ACP + CoA  (cytosol)
   Genes: ERR2221130.contigs.RAST.CDS.2500

7. 14-methyl-pentadecanoyl-ACP[acyl-carrier-protein] transferase, EC 2.3.1.180
   14-methyl-pentadecanoyl-ACP + CoA ⇌ acyl carrier protein + fa6coa,Iso-C16:0 CoA Isohexadecanoyl-CoA  (cytosol)
   Genes: ERR2221130.contigs.RAST.CDS.2500

8. 15-methyl-hexa-decanoyl-ACP[acyl-carrier-protein] transferase, EC 2.3.1.180
   15-methyl-hexa-decanoyl-ACP + CoA ⇌ acyl carrier protein + fa11coa, Iso-C17:0 CoA Isoheptadecanoyl-CoA  (cytosol)
   Genes: ERR2221130.contigs.RAST.CDS.2500

9. 13-methyl-tetra-decanoyl-ACP[acyl-carrier-protein] transferase, EC 2.3.1.180
   13-methyl-tetra-decanoyl-ACP + CoA ⇌ acyl carrier protein + fa3coa,Iso-C15:0 CoA Isopentadecanoyl-CoA  (cytosol)
   Genes: ERR2221130.contigs.RAST.CDS.2500

10. 12-methyl-tridecanoyl-ACP[acyl-carrier-protein] transferase, EC 2.3.1.180
   12-methyl-tridecanoyl-ACP + CoA ⇌ acyl carrier protein + fa1coa,Iso-C14:0 CoA Isotetradecanoyl-CoA  (cytosol)
   Genes: ERR2221130.contigs.RAST.CDS.2500

11. 3-methylbutanoyl-CoA[acyl-carrier-protein] transferase, EC 2.3.1.180
   acyl carrier protein + Isovaleryl-CoA ⇌ 3-methylbutanoyl-ACP,isovaleryl-ACP + CoA  (cytosol)
   Genes: ERR2221130.contigs.RAST.CDS.2500

12. hexadecanoyl-ACP[acyl-carrier-protein] transferase, EC 2.3.1.180
   CoA + Palmitoyl-ACP (n-C16:0ACP) ⇌ acyl carrier protein + Palmitoyl-CoA (n-C16:0CoA)  (cytosol)
   Genes: ERR2221130.contigs.RAST.CDS.2500

13. stearyl-ACP[acyl-carrier-protein] transferase, EC 2.3.1.180
   CoA + Octadecanoyl-ACP (n-C18:0ACP) ⇌ acyl carrier protein + Stearoyl-CoA (n-C18:0CoA)  (cytosol)
   Genes: ERR2221130.contigs.RAST.CDS.2500

14. tetradecanoyl-ACP[acyl-carrier-protein] transferase, EC 2.3.1.180
   CoA + Myristoyl-ACP (n-C14:0ACP) ⇌ acyl carrier protein + Tetradecanoyl-CoA (n-C14:0CoA)  (cytosol)
   Genes: ERR2221130.contigs.RAST.CDS.2500

15. myristoyl-1-acylglycerol-3-phosphate O-acyltransferase, EC 2.3.1.51
   1-tetradecanoyl-sn-glycerol 3-phosphate + Tetradecanoyl-CoA (n-C14:0CoA) → CoA + 1,2-ditetradecanoyl-sn-glycerol 3-phosphate  (cytosol)
   Genes: ERR2221130.contigs.RAST.CDS.691 or ERR2221130.contigs.RAST.CDS.863

16. CDP-diacylglycerol synthetase (n-C14:0), EC 2.7.7.41
   CTP + H+ + 1,2-ditetradecanoyl-sn-glycerol 3-phosphate → CDP-1,2-ditetradecanoylglycerol + Diphosphate  (cytosol)
   Genes: ERR2221130.contigs.RAST.CDS.2534

17. Phosphatidylglycerol synthase (n-C14:0), EC 2.7.8.5
   CDP-1,2-ditetradecanoylglycerol + Glycerol 3-phosphate → CMP + H+ + Phosphatidylglycerophosphate (ditetradecanoyl, n-C14:0)  (cytosol)
   Genes: ERR2221130.contigs.RAST.CDS.2570

18. stearoyl-1-acylglycerol-3-phosphate O-acyltransferase, EC 2.3.1.51
   1-octadecanoyl-sn-glycerol 3-phosphate + Stearoyl-CoA (n-C18:0CoA) → CoA + 1,2-dioctadecanoyl-sn-glycerol 3-phosphate  (cytosol)
   Genes: ERR2221130.contigs.RAST.CDS.863 or ERR2221130.contigs.RAST.CDS.691

19. CDP-diacylglycerol synthetase (n-C18:0), EC 2.7.7.41
   CTP + H+ + 1,2-dioctadecanoyl-sn-glycerol 3-phosphate → CDP-1,2-dioctadecanoylglycerol + Diphosphate  (cytosol)
   Genes: ERR2221130.contigs.RAST.CDS.2534

20. Phosphatidylglycerol synthase (n-C18:0), EC 2.7.8.5
   CDP-1,2-dioctadecanoylglycerol + Glycerol 3-phosphate → CMP + H+ + Phosphatidylglycerophosphate (dioctadecanoyl, n-C18:0)  (cytosol)
   Genes: ERR2221130.contigs.RAST.CDS.2570

21. phosphatidylglycerol phosphate phosphatase (n-C18:0), EC 3.1.3.27
   H2O + Phosphatidylglycerophosphate (dioctadecanoyl, n-C18:0) → Phosphatidylglycerol (dioctadecanoyl, n-C18:0) + phosphate  (cytosol)

22. stearoyl-cardiolipin synthase, EC 2.7.8.-
   2 Phosphatidylglycerol (dioctadecanoyl, n-C18:0) ⇌ cardiolipin (tetraoctadecanoyl, n-C18:0) + Glycerol  (cytosol)
   Genes: ERR2221130.contigs.RAST.CDS.102

23. myristoyl-cardiolipin synthase, EC 2.7.8.-
   2 Phosphatidylglycerol (ditetradecanoyl, n-C14:0) ⇌ cardiolipin (tetratetradecanoyl, n-C14:0) + Glycerol  (cytosol)
   Genes: ERR2221130.contigs.RAST.CDS.102

24. palmitoyl-cardiolipin synthase, EC 2.7.8.-
   2 Phosphatidylglycerol (dihexadecanoyl, n-C16:0) ⇌ cardiolipin (tetrahexadecanoyl, n-C16:0) + Glycerol  (cytosol)
   Genes: ERR2221130.contigs.RAST.CDS.102

25. anteisopentadecanoyl-cardiolipin synthase, EC 2.7.8.-
   2 Phosphatidylglycerol (12-methyl-tetradecanoyl, anteiso-C15) ⇌ cardiolipin (12-methyl-tetradecanoyl, anteiso-C15) + Glycerol  (cytosol)
   Genes: ERR2221130.contigs.RAST.CDS.102

26. anteisoheptadecanoyl-cardiolipin synthase, EC 2.7.8.-
   2 Phosphatidylglycerol (14-methyl-hexadecanoyl, anteiso-C17) ⇌ cardiolipin (14-methyl-hexadecanoyl, anteiso-C17) + Glycerol  (cytosol)
   Genes: ERR2221130.contigs.RAST.CDS.102

27. isotetradecanoyl-cardiolipin synthase, EC 2.7.8.-
   2 Phosphatidylglycerol (12-methyltridecanoyl, iso-C14) ⇌ cardiolipin (12-methyl-tridecanoyl, iso-C14) + Glycerol  (cytosol)
   Genes: ERR2221130.contigs.RAST.CDS.102

28. isopentadecanoyl-cardiolipin synthase, EC 2.7.8.-
   2 Phosphatidylglycerol (13-methyltetradecanoyl, iso-C15) ⇌ cardiolipin (13-methyl-tetradecanoyl, iso-C15) + Glycerol  (cytosol)
   Genes: ERR2221130.contigs.RAST.CDS.102

29. isohexadecanoyl-cardiolipin synthase, EC 2.7.8.-
   2 Phosphatidylglycerol (14-methylpentadecanoyl, iso-C16) ⇌ cardiolipin (14-methyl-pentadecanoyl, iso-C16) + Glycerol  (cytosol)
   Genes: ERR2221130.contigs.RAST.CDS.102

30. isoheptadecanoyl-cardiolipin synthase, EC 2.7.8.-
   2 Phosphatidylglycerol (15-methyl-hexadecanoyl, iso-C17) ⇌ cardiolipin (15-methyl-hexadecanoyl, iso-C17) + Glycerol  (cytosol)
   Genes: ERR2221130.contigs.RAST.CDS.102

31. Glycerol Kinase, EC 2.7.1.30
   ATP + Glycerol → ADP + Glycerol 3-phosphate + H+  (cytosol)
   Genes: ERR2221130.contigs.RAST.CDS.2597

32. glycerol-3-phosphate acyltransferase (C12:0), EC 2.3.1.15
   Dodecanoyl-ACP (n-C12:0ACP) + Glycerol 3-phosphate → 1-acyl-sn-glycerol 3-phosphate(2-) + acyl carrier protein  (cytosol)
   Genes: ERR2221130.contigs.RAST.CDS.1646 and ERR2221130.contigs.RAST.CDS.2499

33. 1-tetradecanoyl-sn-glycerol 3-phosphate O-acyltransferase (n-C12:0), EC 2.3.1.51
   1-acyl-sn-glycerol 3-phosphate(2-) + Dodecanoyl-ACP (n-C12:0ACP) → acyl carrier protein + 1,2-didodecanoyl-sn-glycerol 3-phosphate  (cytosol)
   Genes: ERR2221130.contigs.RAST.CDS.691 or ERR2221130.contigs.RAST.CDS.863

34. CDP-diacylglycerol synthetase (n-C12:0), EC 2.7.7.41
   CTP + H+ + 1,2-didodecanoyl-sn-glycerol 3-phosphate → CDP-1,2-didodecanoylglycerol + Diphosphate  (cytosol)
   Genes: ERR2221130.contigs.RAST.CDS.2534

35. Phosphatidylglycerol synthase (n-C12:0), EC 2.7.8.5
   CDP-1,2-didodecanoylglycerol + Glycerol 3-phosphate → CMP + H+ + Phosphatidylglycerophosphate (didodecanoyl, n-C12:0)  (cytosol)
   Genes: ERR2221130.contigs.RAST.CDS.2570

36. Lysophospholipase L1 (2-acylglycerophosphotidate, n-C12:0), EC 3.1.1.5
   1-acyl-sn-glycerol 3-phosphate(2-) + H2O → laurate + Glycerol 3-phosphate + H+  (cytosol)
   Genes: ERR2221130.contigs.RAST.CDS.1073 or ERR2221130.contigs.RAST.CDS.2599 or ERR2221130.contigs.RAST.CDS.1028

37. glycerol-3-phosphate acyltransferase (C14:0), EC 2.3.1.15
   Glycerol 3-phosphate + Myristoyl-ACP (n-C14:0ACP) → 1-tetradecanoyl-sn-glycerol 3-phosphate + acyl carrier protein  (cytosol)
   Genes: ERR2221130.contigs.RAST.CDS.2499 and ERR2221130.contigs.RAST.CDS.1646

38. 1-tetradecanoyl-sn-glycerol 3-phosphate O-acyltransferase (n-C14:0), EC 2.3.1.51
   1-tetradecanoyl-sn-glycerol 3-phosphate + Myristoyl-ACP (n-C14:0ACP) → acyl carrier protein + 1,2-ditetradecanoyl-sn-glycerol 3-phosphate  (cytosol)
   Genes: ERR2221130.contigs.RAST.CDS.863 or ERR2221130.contigs.RAST.CDS.691

39. Lysophospholipase L1 (2-acylglycerophosphotidate, n-C14:0), EC 3.1.1.5
   1-tetradecanoyl-sn-glycerol 3-phosphate + H2O → Glycerol 3-phosphate + H+ + tetradecanoate (n-C14:0)  (cytosol)
   Genes: ERR2221130.contigs.RAST.CDS.1028 or ERR2221130.contigs.RAST.CDS.2599 or ERR2221130.contigs.RAST.CDS.1073

40. glycerol-3-phosphate acyltransferase (C14:1), EC 2.3.1.15
   Glycerol 3-phosphate + cis-tetradec-7-enoyl-[acyl-carrier protein] (n-C14:1) → 1-tetradec-7-enoyl-sn-glycerol 3-phosphate + acyl carrier protein  (cytosol)
   Genes: ERR2221130.contigs.RAST.CDS.2499 and ERR2221130.contigs.RAST.CDS.1646

41. 1-tetradec-7-enoyl-sn-glycerol 3-phosphate O-acyltransferase (n-C14:1), EC 2.3.1.51
   1-tetradec-7-enoyl-sn-glycerol 3-phosphate + cis-tetradec-7-enoyl-[acyl-carrier protein] (n-C14:1) → acyl carrier protein + 1,2-ditetradec-7-enoyl-sn-glycerol 3-phosphate  (cytosol)
   Genes: ERR2221130.contigs.RAST.CDS.863 or ERR2221130.contigs.RAST.CDS.691

42. CDP-diacylglycerol synthetase (n-C14:1), EC 2.7.7.41
   CTP + H+ + 1,2-ditetradec-7-enoyl-sn-glycerol 3-phosphate → CDP-1,2-ditetradec-7-enoylglycerol + Diphosphate  (cytosol)
   Genes: ERR2221130.contigs.RAST.CDS.2534

43. Phosphatidylglycerol synthase (n-C14:1), EC 2.7.8.5
   CDP-1,2-ditetradec-7-enoylglycerol + Glycerol 3-phosphate → CMP + H+ + Phosphatidylglycerophosphate (ditetradec-7-enoyl, n-C14:1)  (cytosol)
   Genes: ERR2221130.contigs.RAST.CDS.2570

44. Lysophospholipase L1 (2-acylglycerophosphotidate, n-C14:1), EC 3.1.1.5
   1-tetradec-7-enoyl-sn-glycerol 3-phosphate + H2O → Glycerol 3-phosphate + H+ + tetradecenoate (n-C14:1)  (cytosol)
   Genes: ERR2221130.contigs.RAST.CDS.2599 or ERR2221130.contigs.RAST.CDS.1028 or ERR2221130.contigs.RAST.CDS.1073

45. glycerol-3-phosphate acyltransferase (C16:0), EC 2.3.1.15
   Glycerol 3-phosphate + Palmitoyl-ACP (n-C16:0ACP) → 1-hexadecanoyl-sn-glycerol 3-phosphate + acyl carrier protein  (cytosol)
   Genes: ERR2221130.contigs.RAST.CDS.2499 and ERR2221130.contigs.RAST.CDS.1646

46. palmitoyl-1-acylglycerol-3-phosphate O-acyltransferase, EC 2.3.1.51
   1-hexadecanoyl-sn-glycerol 3-phosphate + Palmitoyl-CoA (n-C16:0CoA) → CoA + 1,2-dihexadecanoyl-sn-glycerol 3-phosphate  (cytosol)
   Genes: ERR2221130.contigs.RAST.CDS.691 or ERR2221130.contigs.RAST.CDS.863

47. CDP-diacylglycerol synthetase (n-C16:0), EC 2.7.7.41
   CTP + H+ + 1,2-dihexadecanoyl-sn-glycerol 3-phosphate → CDP-1,2-dihexadecanoylglycerol + Diphosphate  (cytosol)
   Genes: ERR2221130.contigs.RAST.CDS.2534

48. Phosphatidylglycerol synthase (n-C16:0), EC 2.7.8.5
   CDP-1,2-dihexadecanoylglycerol + Glycerol 3-phosphate → CMP + H+ + Phosphatidylglycerophosphate (dihexadecanoyl, n-C16:0)  (cytosol)
   Genes: ERR2221130.contigs.RAST.CDS.2570

49. 1-hexadecanoyl-sn-glycerol 3-phosphate O-acyltransferase (n-C16:0), EC 2.3.1.51
   1-hexadecanoyl-sn-glycerol 3-phosphate + Palmitoyl-ACP (n-C16:0ACP) → acyl carrier protein + 1,2-dihexadecanoyl-sn-glycerol 3-phosphate  (cytosol)
   Genes: ERR2221130.contigs.RAST.CDS.863 or ERR2221130.contigs.RAST.CDS.691

50. Lysophospholipase L1 (2-acylglycerophosphotidate, n-C16:0), EC 3.1.1.5
   1-hexadecanoyl-sn-glycerol 3-phosphate + H2O → Glycerol 3-phosphate + H+ + Hexadecanoate (n-C16:0)  (cytosol)
   Genes: ERR2221130.contigs.RAST.CDS.1073 or ERR2221130.contigs.RAST.CDS.2599 or ERR2221130.contigs.RAST.CDS.1028

51. glycerol-3-phosphate acyltransferase (C16:1), EC 2.3.1.15
   Glycerol 3-phosphate + cis-hexadec-9-enoyl-[acyl-carrier protein] (n-C16:1) → 1-hexadec-9-enoyl-sn-glycerol 3-phosphate + acyl carrier protein  (cytosol)
   Genes: ERR2221130.contigs.RAST.CDS.1646 and ERR2221130.contigs.RAST.CDS.2499

52. 1-hexadec-7-enoyl-sn-glycerol 3-phosphate O-acyltransferase (n-C16:1), EC 2.3.1.51
   1-hexadec-9-enoyl-sn-glycerol 3-phosphate + cis-hexadec-9-enoyl-[acyl-carrier protein] (n-C16:1) → acyl carrier protein + 1,2-dihexadec-9-enoyl-sn-glycerol 3-phosphate  (cytosol)
   Genes: ERR2221130.contigs.RAST.CDS.863 or ERR2221130.contigs.RAST.CDS.691

53. CDP-diacylglycerol synthetase (n-C16:1), EC 2.7.7.41
   CTP + H+ + 1,2-dihexadec-9-enoyl-sn-glycerol 3-phosphate → CDP-1,2-dihexadec-9-enoylglycerol + Diphosphate  (cytosol)
   Genes: ERR2221130.contigs.RAST.CDS.2534

54. Phosphatidylglycerol synthase (n-C16:1), EC 2.7.8.5
   CDP-1,2-dihexadec-9-enoylglycerol + Glycerol 3-phosphate → CMP + H+ + Phosphatidylglycerophosphate (dihexadec-9-enoyl, n-C16:1)  (cytosol)
   Genes: ERR2221130.contigs.RAST.CDS.2570

55. Lysophospholipase L1 (2-acylglycerophosphotidate, n-C16:1), EC 3.1.1.5
   1-hexadec-9-enoyl-sn-glycerol 3-phosphate + H2O → Glycerol 3-phosphate + H+ + Hexadecenoate (n-C16:1)  (cytosol)
   Genes: ERR2221130.contigs.RAST.CDS.1073 or ERR2221130.contigs.RAST.CDS.2599 or ERR2221130.contigs.RAST.CDS.1028

56. glycerol-3-phosphate acyltransferase (C18:0), EC 2.3.1.15
   Glycerol 3-phosphate + Octadecanoyl-ACP (n-C18:0ACP) → 1-octadecanoyl-sn-glycerol 3-phosphate + acyl carrier protein  (cytosol)
   Genes: ERR2221130.contigs.RAST.CDS.2499 and ERR2221130.contigs.RAST.CDS.1646

57. 1-octadecanoyl-sn-glycerol 3-phosphate O-acyltransferase (n-C18:0), EC 2.3.1.51
   1-octadecanoyl-sn-glycerol 3-phosphate + Octadecanoyl-ACP (n-C18:0ACP) → acyl carrier protein + 1,2-dioctadecanoyl-sn-glycerol 3-phosphate  (cytosol)
   Genes: ERR2221130.contigs.RAST.CDS.863 or ERR2221130.contigs.RAST.CDS.691

58. Lysophospholipase L1 (2-acylglycerophosphotidate, n-C18:0), EC 3.1.1.5
   1-octadecanoyl-sn-glycerol 3-phosphate + H2O → Glycerol 3-phosphate + H+ + octadecanoate (n-C18:0)  (cytosol)
   Genes: ERR2221130.contigs.RAST.CDS.1073 or ERR2221130.contigs.RAST.CDS.2599 or ERR2221130.contigs.RAST.CDS.1028

59. glycerol-3-phosphate acyltransferase (C18:1), EC 2.3.1.15
   Glycerol 3-phosphate + cis-octadec-11-enoyl-[acyl-carrier protein] (n-C18:1) → 1-octadec-11-enoyl-sn-glycerol 3-phosphate + acyl carrier protein  (cytosol)
   Genes: ERR2221130.contigs.RAST.CDS.2499 and ERR2221130.contigs.RAST.CDS.1646

60. 1-octadec-7-enoyl-sn-glycerol 3-phosphate O-acyltransferase (n-C18:1), EC 2.3.1.51
   1-octadec-11-enoyl-sn-glycerol 3-phosphate + cis-octadec-11-enoyl-[acyl-carrier protein] (n-C18:1) → acyl carrier protein + 1,2-dioctadec-11-enoyl-sn-glycerol 3-phosphate  (cytosol)
   Genes: ERR2221130.contigs.RAST.CDS.863 or ERR2221130.contigs.RAST.CDS.691

61. CDP-diacylglycerol synthetase (n-C18:1), EC 2.7.7.41
   CTP + H+ + 1,2-dioctadec-11-enoyl-sn-glycerol 3-phosphate → CDP-1,2-dioctadec-11-enoylglycerol + Diphosphate  (cytosol)
   Genes: ERR2221130.contigs.RAST.CDS.2534

62. Phosphatidylglycerol synthase (n-C18:1), EC 2.7.8.5
   CDP-1,2-dioctadec-11-enoylglycerol + Glycerol 3-phosphate → CMP + H+ + Phosphatidylglycerophosphate (dioctadec-11-enoyl, n-C18:1)  (cytosol)
   Genes: ERR2221130.contigs.RAST.CDS.2570

63. Lysophospholipase L1 (2-acylglycerophosphotidate, n-C18:1), EC 3.1.1.5
   1-octadec-11-enoyl-sn-glycerol 3-phosphate + H2O → Glycerol 3-phosphate + H+ + octadecenoate (n-C18:1)  (cytosol)
   Genes: ERR2221130.contigs.RAST.CDS.1073 or ERR2221130.contigs.RAST.CDS.1028 or ERR2221130.contigs.RAST.CDS.2599

64. anteisopentadecanoyl-glycerol-3-phosphate O-acyltransferase, EC 2.3.1.15
   fa4coa,Anteiso-C15:0 CoA Anteisopentadecanoyl-CoA + Glycerol 3-phosphate + H+ → 1-anteisopentadecanoyl-sn-glycerol 3-phosphate (12-methyl-tetradecanoyl, anteiso-C15) + CoA  (cytosol)
   Genes: ERR2221130.contigs.RAST.CDS.2499 and ERR2221130.contigs.RAST.CDS.1646

65. anteisopentadecanoyl-1-acylglycerol-3-phosphate O-acyltransferase, EC 2.3.1.51
   1-anteisopentadecanoyl-sn-glycerol 3-phosphate (12-methyl-tetradecanoyl, anteiso-C15) + fa4coa,Anteiso-C15:0 CoA Anteisopentadecanoyl-CoA → CoA + H+ + 1,2-dianteisopentadecanoyl-sn-glycerol 3-phosphate (12-methyl-tetradecanoyl, anteiso-C15)  (cytosol)
   Genes: ERR2221130.contigs.RAST.CDS.691 or ERR2221130.contigs.RAST.CDS.863

66. anteisopentadecanoyl-phosphatidate cytidylyltransferase, EC 2.7.7.41
   CTP + H+ + 1,2-dianteisopentadecanoyl-sn-glycerol 3-phosphate (12-methyl-tetradecanoyl, anteiso-C15) → CDP-1,2-dianteisopentadecanoylglycerol (12-methyl-tetradecanoyl, anteiso-C15) + Diphosphate  (cytosol)
   Genes: ERR2221130.contigs.RAST.CDS.2534

67. anteisopentadecanoyl-CDPdiacylglycerolsn-glycerol-3-phosphate 3-phosphatidyltransferase, EC 2.7.8.5
   CDP-1,2-dianteisopentadecanoylglycerol (12-methyl-tetradecanoyl, anteiso-C15) + Glycerol 3-phosphate → CMP + H+ + Phosphatidylglycerophosphate (12-methyl-tetradecanoyl, anteiso-C15)  (cytosol)
   Genes: ERR2221130.contigs.RAST.CDS.2570

68. anteisoheptadecanoyl-glycerol-3-phosphate O-acyltransferase, EC 2.3.1.15
   fa12coa,Anteiso-C17:0 CoA Anteisoheptadecanoyl-CoA + Glycerol 3-phosphate → 1-anteisoheptadecanoyl-sn-glycerol 3-phosphate (14-methyl-hexadecanoyl, anteiso-C17) + CoA  (cytosol)
   Genes: ERR2221130.contigs.RAST.CDS.2499 and ERR2221130.contigs.RAST.CDS.1646

69. anteisoheptadecanoyl-1-acylglycerol-3-phosphate O-acyltransferase, EC 2.3.1.51
   1-anteisoheptadecanoyl-sn-glycerol 3-phosphate (14-methyl-hexadecanoyl, anteiso-C17) + fa12coa,Anteiso-C17:0 CoA Anteisoheptadecanoyl-CoA → CoA + 1,2-dianteisoheptadecanoyl-sn-glycerol 3-phosphate (14-methyl-hexadecanoyl, anteiso-C17)  (cytosol)
   Genes: ERR2221130.contigs.RAST.CDS.691 or ERR2221130.contigs.RAST.CDS.863

70. anteisoheptadecanoyl-phosphatidate cytidylyltransferase, EC 2.7.7.41
   CTP + H+ + 1,2-dianteisoheptadecanoyl-sn-glycerol 3-phosphate (14-methyl-hexadecanoyl, anteiso-C17) → CDP-1,2-dianteisoheptadecanoylglycerol (14-methyl-hexadecanoyl, anteiso-C17) + Diphosphate  (cytosol)
   Genes: ERR2221130.contigs.RAST.CDS.2534

71. anteisoheptadecanoyl-CDPdiacylglycerolsn-glycerol-3-phosphate 3-phosphatidyltransferase, EC 2.7.8.5
   CDP-1,2-dianteisoheptadecanoylglycerol (14-methyl-hexadecanoyl, anteiso-C17) + Glycerol 3-phosphate → CMP + H+ + Phosphatidylglycerophosphate (14-methyl-hexadecanoyl, anteiso-C17)  (cytosol)
   Genes: ERR2221130.contigs.RAST.CDS.2570

72. anteisoheptadecanoyl-Phosphatidylglycerophosphate phosphohydrolase, EC 3.1.3.27
   H2O + Phosphatidylglycerophosphate (14-methyl-hexadecanoyl, anteiso-C17) → Phosphatidylglycerol (14-methyl-hexadecanoyl, anteiso-C17) + phosphate  (cytosol)

73. anteisoheptadecanoyl-CDPdiacylglycerol-serine O-phosphatidyltransferase, EC 2.7.8.8
   CDP-1,2-dianteisoheptadecanoylglycerol (14-methyl-hexadecanoyl, anteiso-C17) + L-serine → CMP + H+ + Phosphatidylserine (14-methyl-hexadecanoyl, anteiso-C17)  (cytosol)

74. anteisoheptadecanoyl-phosphatidylserine decarboxylase, EC 4.1.1.65
   H+ + Phosphatidylserine (14-methyl-hexadecanoyl, anteiso-C17) → CO2 + Phosphatidylethanolamine (14-methyl-hexadecanoyl, anteiso-C17)  (cytosol)

75. isotetradecanoyl-glycerol-3-phosphate O-acyltransferase, EC 2.3.1.15
   Glycerol 3-phosphate + H+ + fa1coa,Iso-C14:0 CoA Isotetradecanoyl-CoA → 1-isotetradecanoyl-sn-glycerol 3-phosphate (12-methyl-tridecanoyl, iso-C14) + CoA  (cytosol)
   Genes: ERR2221130.contigs.RAST.CDS.2499 and ERR2221130.contigs.RAST.CDS.1646

76. isotetradecanoyl-1-acylglycerol-3-phosphate O-acyltransferase, EC 2.3.1.51
   1-isotetradecanoyl-sn-glycerol 3-phosphate (12-methyl-tridecanoyl, iso-C14) + fa1coa,Iso-C14:0 CoA Isotetradecanoyl-CoA → CoA + H+ + 1,2-diisotetradecanoyl-sn-glycerol 3-phosphate (12-methyl-tridecanoyl, iso-C14)  (cytosol)
   Genes: ERR2221130.contigs.RAST.CDS.863 or ERR2221130.contigs.RAST.CDS.691

77. isotetradecanoyl-phosphatidate cytidylyltransferase, EC 2.7.7.41
   CTP + H+ + 1,2-diisotetradecanoyl-sn-glycerol 3-phosphate (12-methyl-tridecanoyl, iso-C14) → CDP-1,2-diisotetradecanoylglycerol (12-methyl-tridecanoyl, iso-C14) + Diphosphate  (cytosol)
   Genes: ERR2221130.contigs.RAST.CDS.2534

78. isotetradecanoyl-CDPdiacylglycerolsn-glycerol-3-phosphate 3-phosphatidyltransferase, EC 2.7.8.5
   CDP-1,2-diisotetradecanoylglycerol (12-methyl-tridecanoyl, iso-C14) + Glycerol 3-phosphate → CMP + H+ + Phosphatidylglycerophosphate (12-methyltridecanoyl, iso-C14)  (cytosol)
   Genes: ERR2221130.contigs.RAST.CDS.2570

79. isopentadecanoyl-glycerol-3-phosphate O-acyltransferase, EC 2.3.1.15
   Glycerol 3-phosphate + H+ + fa3coa,Iso-C15:0 CoA Isopentadecanoyl-CoA → 1-isopentadecanoyl-sn-glycerol 3-phosphate (13-methyl-tetradecanoyl, iso-C15) + CoA  (cytosol)
   Genes: ERR2221130.contigs.RAST.CDS.2499 and ERR2221130.contigs.RAST.CDS.1646

80. isopentadecanoyl-1-acylglycerol-3-phosphate O-acyltransferase, EC 2.3.1.51
   1-isopentadecanoyl-sn-glycerol 3-phosphate (13-methyl-tetradecanoyl, iso-C15) + fa3coa,Iso-C15:0 CoA Isopentadecanoyl-CoA → CoA + H+ + 1,2-diisopentadecanoyl-sn-glycerol 3-phosphate (13-methyl-tetradecanoyl, iso-C15)  (cytosol)
   Genes: ERR2221130.contigs.RAST.CDS.691 or ERR2221130.contigs.RAST.CDS.863

81. isopentadecanoyl-phosphatidate cytidylyltransferase, EC 2.7.7.41
   CTP + H+ + 1,2-diisopentadecanoyl-sn-glycerol 3-phosphate (13-methyl-tetradecanoyl, iso-C15) → CDP-1,2-diisopentadecanoylglycerol (13-methyl-tetradecanoyl, iso-C15) + Diphosphate  (cytosol)
   Genes: ERR2221130.contigs.RAST.CDS.2534

Subsystem: Glycerophospholipid metabolism